Organism: Allosphingorhabdus lutea. Proteins placed by automatic annotation (unreviewed entries).

Sub-pathway: pyridoxal 5'-phosphate from pyridoxine 5'-phosphate
Step 1 of 1: pyridoxal 5'-phosphate synthase (EC 1.4.3.5). Genes: pdxH (LPB140_11280, A0A1L3JFA2)
  pyridoxine 5'-phosphate + O2 = pyridoxal 5'-phosphate + H2O2 [RHEA:15149]
  pyridoxamine 5'-phosphate + O2 + H2O = pyridoxal 5'-phosphate + H2O2 + NH4(+) [RHEA:15817]

Pathway: pyridoxal 5'-phosphate salvage (cofactor metabolism) in Allosphingorhabdus lutea.
